DTTP biosynthesis in Chryseobacterium geocarposphaerae

Class: Pyrimidine metabolism. Proteins placed by automatic annotation (unreviewed entries).

Member: thymidylate synthase (EC 2.1.1.45). Genes: thyA (CLV73_1681, A0A2M9C9Y6)
  dUMP + (6R)-5,10-methylene-5,6,7,8-tetrahydrofolate = 7,8-dihydrofolate + dTMP [RHEA:12104]
